NAD(+) biosynthesis in Streptomyces sioyaensis

Class: Cofactor biosynthesis. Proteins placed by automatic annotation (unreviewed entries).

Sub-pathway: iminoaspartate from L-aspartate (oxidase route)
Step 1 of 1: L-aspartate oxidase (EC 1.4.3.16). Genes: EST54_33860 (A0A4V1NNI2)
  L-aspartate + O2 = iminosuccinate + H2O2 [RHEA:25876]

Sub-pathway: nicotinate D-ribonucleotide from nicotinate
Step 1 of 1: nicotinate phosphoribosyltransferase (EC 6.3.4.21). Genes: EST54_07025 (A0A4Q1R6P1), EST54_05620 (A0A4Q1R7X2)
  5-phospho-alpha-D-ribose 1-diphosphate + nicotinate + ATP + H2O = nicotinate beta-D-ribonucleotide + ADP + phosphate + diphosphate [RHEA:36163]

Sub-pathway: quinolinate from L-kynurenine
Step 2 of 3: kynureninase (EC 3.7.1.3). Genes: kynU (EST54_13495, A0A4V1NQ46)
  L-kynurenine + H2O = anthranilate + L-alanine + H(+) [RHEA:16813]
  3-hydroxy-L-kynurenine + H2O = 3-hydroxyanthranilate + L-alanine + H(+) [RHEA:25143]
Step 3 of 3: 3-hydroxyanthranilate 3,4-dioxygenase (EC 1.13.11.6). Genes: nbaC (EST54_01320, A0A4Q1RC79)
  3-hydroxyanthranilate + O2 = (2Z,4Z)-2-amino-3-carboxymuconate 6-semialdehyde [RHEA:17953]

Sub-pathway: quinolinate from iminoaspartate
Step 1 of 1: quinolinate synthase (EC 2.5.1.72). Genes: nadA (EST54_24465, A0A4Q1R086)
  iminosuccinate + dihydroxyacetone phosphate = quinolinate + phosphate + 2 H2O + H(+) [RHEA:25888]

Sub-pathway: nicotinate D-ribonucleotide from quinolinate
Step 1 of 1: nicotinate-nucleotide diphosphorylase (carboxylating) (EC 2.4.2.19). Genes: EST54_17245 (A0A4Q1R066)
  nicotinate beta-D-ribonucleotide + CO2 + diphosphate = quinolinate + 5-phospho-alpha-D-ribose 1-diphosphate + 2 H(+) [RHEA:12733]

Sub-pathway: deamido-NAD(+) from nicotinate D-ribonucleotide
Step 1 of 1: nicotinate-nucleotide adenylyltransferase (EC 2.7.7.18). Genes: nadD (EST54_07505, A0A4Q1R6B1)
  nicotinate beta-D-ribonucleotide + ATP + H(+) = deamido-NAD(+) + diphosphate [RHEA:22860]

Sub-pathway: NAD(+) from deamido-NAD(+) (L-Gln route)
Step 1 of 1: NAD(+) synthase (glutamine-hydrolyzing) (EC 6.3.5.1). Genes: nadE (EST54_30935, A0A4Q1QHW8)
  deamido-NAD(+) + L-glutamine + ATP + H2O = L-glutamate + AMP + diphosphate + NAD(+) + H(+) [RHEA:24384]

Sub-pathway: NAD(+) from deamido-NAD(+) (ammonia route)
Step 1 of 1: NAD(+) synthase (EC 6.3.1.5). Genes: nadE (EST54_26280, A0A4Q1QZB7)
  deamido-NAD(+) + NH4(+) + ATP = AMP + diphosphate + NAD(+) + H(+) [RHEA:21188]
